Path2Models BMID000000141901: Biosynthesis of vancomycin group antibiotics
Organism: Cupriavidus pinatubonensis (strain JMP134 / LMG 1197)
1 reaction and 3 genes.
The model assigns no subsystems; reactions are grouped by the KEGG pathway of their KEGG reaction, so a group may be only a fragment of its pathway. Arrows are two-way because the pipeline did not curate directions.

1. dTDPglucose 4,6-hydro-lyase, EC 4.2.1.46
   H2O + dTDP-4-dehydro-6-deoxy-alpha-D-glucose ⇌ dTDP-alpha-D-glucose  (intracellular)
   Genes: Reut_A0712 or Reut_B4391 or MetaCyc_GIW3_716_MONOMER